Ubiquinone biosynthesis in Larimichthys crocea

Class: Cofactor biosynthesis. Proteins placed by automatic annotation (unreviewed entries).

Member: inositol-trisphosphate 3-kinase (EC 2.7.1.127). Genes: D5F01_LYC14931 (A0A6G0I6B6)
  1D-myo-inositol 1,4,5-trisphosphate + ATP = 1D-myo-inositol 1,3,4,5-tetrakisphosphate + ADP + H(+) [RHEA:11020]
Member: 3-demethylubiquinol 3-O-methyltransferase (EC 2.1.1.64); polyprenyldihydroxybenzoate methyltransferase (EC 2.1.1.114). Genes: COQ3 (D5F01_LYC12310, A0A6G0IAC8)
  a 3-demethylubiquinol + S-adenosyl-L-methionine = a ubiquinol + S-adenosyl-L-homocysteine + H(+) [RHEA:44380]
  a 3-demethylubiquinone + S-adenosyl-L-methionine = a ubiquinone + S-adenosyl-L-homocysteine [RHEA:81215]
  a 3,4-dihydroxy-5-(all-trans-polyprenyl)benzoate + S-adenosyl-L-methionine = a 4-hydroxy-3-methoxy-5-(all-trans-polyprenyl)benzoate + S-adenosyl-L-homocysteine + H(+) [RHEA:44452]
Member: 4-hydroxybenzoate polyprenyltransferase (EC 2.5.1.39). Genes: COQ2 (D5F01_LYC09320, A0A6G0IK90)
  an all-trans-polyprenyl diphosphate + 4-hydroxybenzoate = a 4-hydroxy-3-(all-trans-polyprenyl)benzoate + diphosphate [RHEA:44504]
  all-trans-decaprenyl diphosphate + 4-hydroxybenzoate = 4-hydroxy-3-(all-trans-decaprenyl)benzoate + diphosphate [RHEA:44564]
  all-trans-nonaprenyl diphosphate + 4-hydroxybenzoate = 4-hydroxy-3-(all-trans-nonaprenyl)benzoate + diphosphate [RHEA:17709]
Member: 4-hydroxybenzoate polyprenyltransferase (EC 2.5.1.39). Genes: D5F01_LYC08275 (A0A6G0IPJ0)
  all-trans-decaprenyl diphosphate + 4-hydroxybenzoate = 4-hydroxy-3-(all-trans-decaprenyl)benzoate + diphosphate [RHEA:44564]
  menadiol + (2E,6E,10E)-geranylgeranyl diphosphate = menaquinol-4 + diphosphate [RHEA:74083]
Member: 3-demethoxyubiquinol 3-hydroxylase (EC 1.14.99.60). Genes: COQ7 (D5F01_LYC01089, A0A6G0JB42)
  a 5-methoxy-2-methyl-3-(all-trans-polyprenyl)benzene-1,4-diol + AH2 + O2 = a 3-demethylubiquinol + A + H2O [RHEA:50908]
Other members. Genes: D5F01_LYC04516 (A0A6G0IWT3)
